MapMan bin: Amino acid metabolism > biosynthesis > aspartate family > aspartate-derived amino acids > lysine > hydroxy-tetrahydrodihydrodipicolinate synthase
Species: Malus domestica
Database: MapMan bin assignment (PLAZA 5.0)
Identifier: 4.1.2.2.3.1
Parent bin: Amino acid metabolism > biosynthesis > aspartate family > aspartate-derived amino acids > lysine

Genes assigned to this bin (1):
- MD02G1201600
